Alpha-ribazole biosynthesis in Streptomyces carminius

Class: Nucleoside biosynthesis. Proteins placed by automatic annotation (unreviewed entries).

Sub-pathway: alpha-ribazole from 5,6-dimethylbenzimidazole
Step 1 of 2: nicotinate-nucleotide--dimethylbenzimidazole phosphoribosyltransferase (EC 2.4.2.21). Genes: CUT44_30805 (A0A2M8LRN2), cobT (CUT44_25360, A0A2M8LSQ7)
  5,6-dimethylbenzimidazole + nicotinate beta-D-ribonucleotide = alpha-ribazole 5'-phosphate + nicotinate + H(+) [RHEA:11196]
